Organism: Gluconacetobacter azotocaptans. Proteins placed by automatic annotation (unreviewed entries).

Sub-pathway: 4-methyl-5-(2-phosphoethyl)-thiazole from 5-(2-hydroxyethyl)-4-methylthiazole
Step 1 of 1: hydroxyethylthiazole kinase (EC 2.7.1.50). Genes: thiM (HLH34_09210, A0A7W4JSN9)
  5-(2-hydroxyethyl)-4-methylthiazole + ATP = 4-methyl-5-(2-phosphooxyethyl)-thiazole + ADP + H(+) [RHEA:24212]

Sub-pathway: thiamine phosphate from 4-amino-2-methyl-5-diphosphomethylpyrimidine and 4-methyl-5-(2-phosphoethyl)-thiazole
Step 1 of 1: thiamine phosphate synthase (EC 2.5.1.3). Genes: thiE (HLH34_15465, A0A7W4PG82)
  2-[(2R,5Z)-2-carboxy-4-methylthiazol-5(2H)-ylidene]ethyl phosphate + 4-amino-2-methyl-5-(diphosphooxymethyl)pyrimidine + 2 H(+) = thiamine phosphate + CO2 + diphosphate [RHEA:47844]
  4-methyl-5-(2-phosphooxyethyl)-thiazole + 4-amino-2-methyl-5-(diphosphooxymethyl)pyrimidine + H(+) = thiamine phosphate + diphosphate [RHEA:22328]
  2-(2-carboxy-4-methylthiazol-5-yl)ethyl phosphate + 4-amino-2-methyl-5-(diphosphooxymethyl)pyrimidine + 2 H(+) = thiamine phosphate + CO2 + diphosphate [RHEA:47848]

Sub-pathway: thiamine diphosphate from thiamine phosphate
Step 1 of 1: thiamine-phosphate kinase (EC 2.7.4.16). Genes: thiL (HLH34_11870, A0A7W4PED4)
  thiamine phosphate + ATP = thiamine diphosphate + ADP [RHEA:15913]

Not placed at a step:
Member: phosphomethylpyrimidine synthase (EC 4.1.99.17). Genes: thiC (HLH34_03610, A0A7W4JQV2)
  5-amino-1-(5-phospho-beta-D-ribosyl)imidazole + S-adenosyl-L-methionine = 4-amino-2-methyl-5-(phosphooxymethyl)pyrimidine + CO + 5'-deoxyadenosine + formate + L-methionine + 3 H(+) [RHEA:24840]
Member: thiazole synthase (EC 2.8.1.10). Genes: thiG (HLH34_11995, A0A7W4JTQ9)
  [ThiS sulfur-carrier protein]-C-terminal-Gly-aminoethanethioate + 2-iminoacetate + 1-deoxy-D-xylulose 5-phosphate = [ThiS sulfur-carrier protein]-C-terminal Gly-Gly + 2-[(2R,5Z)-2-carboxy-4-methylthiazol-5(2H)-ylidene]ethyl phosphate + 2 H2O + H(+) [RHEA:26297]
Member: aminopyrimidine aminohydrolase (EC 3.5.99.2). Genes: tenA (HLH34_06765, A0A7W4JRX8)
  4-amino-5-aminomethyl-2-methylpyrimidine + H2O = 4-amino-5-hydroxymethyl-2-methylpyrimidine + NH4(+) [RHEA:31799]
  thiamine + H2O = 5-(2-hydroxyethyl)-4-methylthiazole + 4-amino-5-hydroxymethyl-2-methylpyrimidine + H(+) [RHEA:17509]
Other members. Genes: thiD (HLH34_09110, A0A7W4JSM0), thiO (HLH34_11985, A0A7W4JTU8)

Pathway: thiamine diphosphate biosynthesis (cofactor biosynthesis) in Gluconacetobacter azotocaptans.
